Organism: Miscanthus sinensis
Source: MapMan bin assignment (PLAZA 5.0)

Genes assigned to this bin (2):
- Misin08G146800
- Misin07G360700

MapMan bin: Amino acid metabolism > biosynthesis > pyruvate family > pyruvate-derived amino acids > acetolactate synthase complex > catalytic subunit
Identifier: 4.1.3.2.1.1
Parent bin: Amino acid metabolism > biosynthesis > pyruvate family > pyruvate-derived amino acids > acetolactate synthase complex
